Organism: Methylovulum psychrotolerans. Proteins placed by automatic annotation (unreviewed entries).

Sub-pathway: L-histidine from 5-phospho-alpha-D-ribose 1-diphosphate
Step 1 of 9: ATP phosphoribosyltransferase (EC 2.4.2.17). Genes: hisG (AADEFJLK_03422, A0A1Z4BYK6)
  1-(5-phospho-beta-D-ribosyl)-ATP + diphosphate = 5-phospho-alpha-D-ribose 1-diphosphate + ATP [RHEA:18473]
Step 2 of 9: phosphoribosyl-ATP diphosphatase (EC 3.6.1.31). Genes: hisE (AADEFJLK_02587, A0A1Z4BWY4)
  1-(5-phospho-beta-D-ribosyl)-ATP + H2O = 1-(5-phospho-beta-D-ribosyl)-5'-AMP + diphosphate + H(+) [RHEA:22828]
Step 3 of 9: phosphoribosyl-AMP cyclohydrolase (EC 3.5.4.19); phosphoribosyl-ATP diphosphatase (EC 3.6.1.31). Genes: hisI (AADEFJLK_02586, A0A2S5CLQ9)
  1-(5-phospho-beta-D-ribosyl)-5'-AMP + H2O = 1-(5-phospho-beta-D-ribosyl)-5-[(5-phospho-beta-D-ribosylamino)methylideneamino]imidazole-4-carboxamide [RHEA:20049]
  1-(5-phospho-beta-D-ribosyl)-ATP + H2O = 1-(5-phospho-beta-D-ribosyl)-5'-AMP + diphosphate + H(+) [RHEA:22828]
Step 4 of 9: 1-(5-phosphoribosyl)-5-[(5-phosphoribosylamino)methylideneamino]imidazole-4-carboxamide isomerase (EC 5.3.1.16). Genes: hisA (AADEFJLK_02582, A0A1Z4BX49)
  1-(5-phospho-beta-D-ribosyl)-5-[(5-phospho-beta-D-ribosylamino)methylideneamino]imidazole-4-carboxamide = 5-[(5-phospho-1-deoxy-D-ribulos-1-ylimino)methylamino]-1-(5-phospho-beta-D-ribosyl)imidazole-4-carboxamide [RHEA:15469]
Step 5 of 9: imidazole glycerol-phosphate synthase (EC 4.3.2.10). Genes: hisF (AADEFJLK_02585, A0A2S5CLL8)
  5-[(5-phospho-1-deoxy-D-ribulos-1-ylimino)methylamino]-1-(5-phospho-beta-D-ribosyl)imidazole-4-carboxamide + L-glutamine = D-erythro-1-(imidazol-4-yl)glycerol 3-phosphate + 5-amino-1-(5-phospho-beta-D-ribosyl)imidazole-4-carboxamide + L-glutamate + H(+) [RHEA:24793]
Step 5 of 9: imidazole glycerol-phosphate synthase (EC 4.3.2.10); glutaminase (EC 3.5.1.2). Genes: hisH (AADEFJLK_02581, A0A2S5CLM2)
  5-[(5-phospho-1-deoxy-D-ribulos-1-ylimino)methylamino]-1-(5-phospho-beta-D-ribosyl)imidazole-4-carboxamide + L-glutamine = D-erythro-1-(imidazol-4-yl)glycerol 3-phosphate + 5-amino-1-(5-phospho-beta-D-ribosyl)imidazole-4-carboxamide + L-glutamate + H(+) [RHEA:24793]
  L-glutamine + H2O = L-glutamate + NH4(+) [RHEA:15889]
Step 6 of 9: imidazoleglycerol-phosphate dehydratase (EC 4.2.1.19). Genes: hisB (AADEFJLK_02580, A0A1Z4BX22)
  D-erythro-1-(imidazol-4-yl)glycerol 3-phosphate = 3-(imidazol-4-yl)-2-oxopropyl phosphate + H2O [RHEA:11040]
Step 7 of 9: histidinol-phosphate transaminase (EC 2.6.1.9). Genes: hisC (AADEFJLK_04520, A0A2S5CFZ3), hisC (AADEFJLK_03864, A0A2S5CHI8), hisC (AADEFJLK_03420, A0A2S5CJF8)
  L-histidinol phosphate + 2-oxoglutarate = 3-(imidazol-4-yl)-2-oxopropyl phosphate + L-glutamate [RHEA:23744]
Step 9 of 9: histidinol dehydrogenase (EC 1.1.1.23). Genes: hisD (AADEFJLK_03441, A0A2S5CJJ1)
  L-histidinol + 2 NAD(+) + H2O = L-histidine + 2 NADH + 3 H(+) [RHEA:20641]

Not placed at a step:
Other members. Genes: hisZ (AADEFJLK_02522, A0A1Z4C0X4)

Pathway: L-histidine biosynthesis (amino-acid biosynthesis) in Methylovulum psychrotolerans.
